Pathway: Inositol phosphate metabolism - Methylococcus geothermalis
KEGG pathway metu00562
Organism: Methylococcus geothermalis (Prokaryotes > Bacteria > other Gammaproteobacteria > Methylococcus)
Genes are placed on KEGG's reference pathway by orthology. The organism may not use every step.
Class: Metabolism > Carbohydrate metabolism

[Reactions]
* 1D-myo-Inositol 3-phosphate => myo-Inositol. 1D-myo-Inositol 3-phosphate + H2O <=> myo-Inositol + Orthophosphate (R01187, EC 3.1.3.25). Catalysed by myo-inositol-1(or 4)-monophosphatase: GNH96_00170, GNH96_05570.
* 1-Phosphatidyl-D-myo-inositol => Inositol 1-phosphate. 1-Phosphatidyl-D-myo-inositol + H2O <=> Inositol 1-phosphate + 1,2-Diacyl-sn-glycerol (R03332, EC 3.1.4.3). Catalysed by phospholipase C: GNH96_08925.
* Inositol 1-phosphate => myo-Inositol. Inositol 1-phosphate + H2O <=> myo-Inositol + Orthophosphate (R01185, EC 3.1.3.25). Catalysed by myo-inositol-1(or 4)-monophosphatase: GNH96_00170, GNH96_05570.
* Glycerone phosphate => D-Glyceraldehyde 3-phosphate. D-Glyceraldehyde 3-phosphate <=> Glycerone phosphate (R01015, EC 5.3.1.1). Catalysed by triosephosphate isomerase (TIM): GNH96_06015.
* myo-Inositol 4-phosphate => myo-Inositol. myo-Inositol 4-phosphate + H2O <=> myo-Inositol + Orthophosphate (R01186, EC 3.1.3.25). Catalysed by myo-inositol-1(or 4)-monophosphatase: GNH96_00170, GNH96_05570.

[Compounds on the reference map, across all species]
Acetyl-CoA; D-Glucose 6-phosphate; Glycerone phosphate; D-Glyceraldehyde 3-phosphate; myo-Inositol; D-Glucuronate; 3-Oxopropanoate; D-Tagaturonate; 1,2-Diacyl-sn-glycerol; 2,4,6/3,5-Pentahydroxycyclohexanone; Inositol 1-phosphate; 1-Phosphatidyl-D-myo-inositol; Phytic acid; 1D-myo-Inositol 1,4-bisphosphate; 1D-myo-Inositol 1,3,4-trisphosphate; D-myo-Inositol 1,4,5-trisphosphate; 1D-myo-Inositol 1,3,4,5-tetrakisphosphate; 1-Phosphatidyl-1D-myo-inositol 4-phosphate; 1D-myo-Inositol 1,3,4,5,6-pentakisphosphate; myo-Inositol 4-phosphate; D-Bornesitol; L-Bornesitol; 1D-myo-Inositol 3-phosphate; D-myo-Inositol 1,3-bisphosphate; D-myo-Inositol 3,4-bisphosphate; 3D-3,5/4-Trihydroxycyclohexane-1,2-dione; 1D-myo-Inositol 1,3,4,6-tetrakisphosphate; 1D-myo-Inositol 3,4,5,6-tetrakisphosphate; 1-Phosphatidyl-1D-myo-inositol 3-phosphate; D-myo-Inositol 1,2,4,5,6-pentakisphosphate; Inositol 1,2,3,5,6-pentakisphosphate; 1-Phosphatidyl-D-myo-inositol 4,5-bisphosphate; Phosphatidylinositol-3,4,5-trisphosphate; scyllo-Inositol; 2-Deoxy-5-keto-D-gluconic acid; 2-Deoxy-5-keto-D-gluconic acid 6-phosphate; 1-Phosphatidyl-1D-myo-inositol 3,4-bisphosphate; 1D-myo-Inositol 1,4,5,6-tetrakisphosphate; 1-Phosphatidyl-1D-myo-inositol 3,5-bisphosphate; 1-Phosphatidyl-1D-myo-inositol 5-phosphate; 5-Deoxy-D-glucuronate; CDP-1L-myo-inositol; Bis(1L-myo-inositol)-3,1'-phosphate 1-phosphate; 1D-chiro-Inositol; 1-Keto-D-chiro-inositol; 3-Dehydro-scyllo-inosose; 5-Dehydro-L-gluconate

[Related pathways]
* Glycolysis / Gluconeogenesis; Citrate cycle (TCA cycle); Pentose and glucuronate interconversions; Glycerophospholipid metabolism
